Vitamin B6 metabolism in Christensenella massiliensis Marseille P2438
Subsystem of AGORA2 Christensenella massiliensis Marseille P2438, a genome-scale metabolic model of Christensenella massiliensis Marseille P2438, version 2.01. It holds 4 reactions and 5 genes.

reaction | equation | compartment | EC | gene rule | PMID
E4PD: Erythrose 4-phosphate dehydrogenase | D-Erythrose 4-phosphate + H2O + NAD+ <=> 4-Phospho-D-erythronate + 2 H+ + NADH | cytosol | 1.2.1.72 | BN6468_RS01530 | -
PLPS: Pyridoxine biosynthesis glutamine amidotransferase | Glyceraldehyde 3-phosphate + L-glutamine + D-ribulose 5-phosphate(2-) => L-glutamate + 3 H2O + H+ + phosphate + Pyridoxal 5-phosphate | cytosol | 2.4.2.- | BN6468_RS09140 or BN6468_RS09135 | -
OHPBAT: O-Phospho-4-hydroxy-L-threonine:2-oxoglutarate aminotransferase | L-glutamate + 2-Oxo-3-hydroxy-4-phosphobutanoate <=> 2-Oxoglutarate + O-Phospho-4-hydroxy-L-threonine | cytosol | 2.6.1.52 | BN6468_RS05350 | -
4HTHRS: 4-Hydroxy-L-threonine synthase | H2O + O-Phospho-4-hydroxy-L-threonine => 4-Hydroxy-L-threonine + phosphate | cytosol | 4.2.3.1 | BN6468_RS02525 | -

Genes: BN6468_RS02525, BN6468_RS01530, BN6468_RS05350, BN6468_RS09140, BN6468_RS09135